Riboflavin biosynthesis in Neisseria gonorrhoeae FA 1090

Class: Cofactor biosynthesis. Proteins placed by automatic annotation (unreviewed entries).

Sub-pathway: 2-hydroxy-3-oxobutyl phosphate from D-ribulose 5-phosphate
Step 1 of 1: 3,4-dihydroxy-2-butanone-4-phosphate synthase (EC 4.1.99.12). Genes: ribB (NGO_0704, Q5F8Q9)
  D-ribulose 5-phosphate = (2S)-2-hydroxy-3-oxobutyl phosphate + formate + H(+) [RHEA:18457]

Sub-pathway: 5-amino-6-(D-ribitylamino)uracil from GTP
Step 2 of 4: diaminohydroxyphosphoribosylaminopyrimidine deaminase (EC 3.5.4.26); 5-amino-6-(5-phosphoribosylamino)uracil reductase (EC 1.1.1.193). Genes: NGO_0089 (Q5FAD7)
  2,5-diamino-6-hydroxy-4-(5-phosphoribosylamino)-pyrimidine + H2O + H(+) = 5-amino-6-(5-phospho-D-ribosylamino)uracil + NH4(+) [RHEA:21868]
  5-amino-6-(5-phospho-D-ribitylamino)uracil + NADP(+) = 5-amino-6-(5-phospho-D-ribosylamino)uracil + NADPH + H(+) [RHEA:17845]
